GRIA4: predicted functional interactions
Reactome functional interaction network. Organism: Homo sapiens.

GRIA4 has a predicted functional interaction (classifier score) with GRIA3 (0.98), GRIK1 (0.91), PRKACA (0.91).